Organism: Mus musculus (translated from human by orthology)
Evidence: text mining, prediction, high-throughput screens or automatic expansion of pathway diagrams; not curated as such by hand

Text-mined or predicted regulation:
Hif1a (Hypoxia-inducible factor 1-alpha) regulates transcription of [this gene product] [PAZAR, DoRothEA confidence D; PMID 21447827]
Transcription factors without a cited paper, each regulates transcription of [this gene product]: Cebpa, Ctcf, Egr1, Ets1, Fos, Hnf4a, Tfap2c [PAZAR, DoRothEA confidence D]; E2f4 [ARACNe-GTEx, HOCOMOCO, JASPAR, PAZAR, DoRothEA confidence B]; Hsf1, Nfyb [HOCOMOCO, ReMap, DoRothEA confidence C]
Phosphorylation at Ser14 by Rps6ka5 [PhosphoNetworks]

Target: Klhl25
Identifier: Q8R2P1
Protein name: Kelch-like protein 25